AGORA2 Bacteroides uniformis ERR2230159: Alanine and aspartate metabolism
Organism: Bacteroides uniformis ERR2230159
8 reactions and 11 genes.

1. Alanine dehydrogenase (EC 1.4.1.1)
   L-alanine + Water + Nicotinamide adenine dinucleotide ⇌ proton + Nicotinamide adenine dinucleotide - reduced + Ammonium + Pyruvate  (cytosol)
   Genes: ERR2230159.contigs.RAST.CDS.2247
   MetaNetX MNXR81648

2. Alanine Racemase, EC 5.1.1.1
   L-alanine ⇌ D-alanine  (cytosol)
   Genes: ERR2230159.contigs.RAST.CDS.491
   Rhea 20252; KEGG R00401; MetaNetX MNXR95693

3. D-alanine--D-alanine ligase (EC 6.3.2.4)
   2 D-alanine + ATP → ADP + D-Alanyl-D-alanine + proton + hydrogenphosphate  (cytosol)
   MetaNetX MNXR614

4. Argininosuccinate Synthase, EC 6.3.4.5
   L-aspartate + ATP + L-citrulline → AMP + N(omega)-(L-Arginino)succinate + proton + Diphosphate  (cytosol)
   Genes: ERR2230159.contigs.RAST.CDS.3357
   Rhea 10935; KEGG R01954; MetaNetX MNXR95949

5. Argininosuccinate Lyase, EC 4.3.2.1
   N(omega)-(L-Arginino)succinate ⇌ L-arginine + Fumarate  (cytosol)
   Genes: ERR2230159.contigs.RAST.CDS.3349
   Rhea 24023; KEGG R01086; MetaNetX MNXR95948

6. Asparagine Synthase (Glutamine-Hydrolysing), EC 6.3.5.4
   L-aspartate + ATP + L-glutamine + Water → AMP + L-asparagine + L-glutamate + proton + Diphosphate  (cytosol)
   Genes: ERR2230159.contigs.RAST.CDS.2549 or ERR2230159.contigs.RAST.CDS.924
   Rhea 12231; KEGG R00578; MetaNetX MNXR96059

7. Aspartate Transaminase, EC 2.6.1.1
   2-Oxoglutarate + L-aspartate ⇌ L-glutamate + Oxaloacetate  (cytosol)
   Genes: ERR2230159.contigs.RAST.CDS.3445 or ERR2230159.contigs.RAST.CDS.318 or ERR2230159.contigs.RAST.CDS.763 or ERR2230159.contigs.RAST.CDS.2735
   Rhea 21827; KEGG R00355; MetaNetX MNXR96079

8. asparagine synthetase, EC 6.3.1.1
   L-aspartate + ATP + Ammonium → AMP + L-asparagine + proton + Diphosphate  (cytosol)
   Genes: ERR2230159.contigs.RAST.CDS.4249
   MetaNetX MNXR81756